23S rRNA modification in Atlantibacter hermannii ATCC 33651

Genome GCF_008064855.1 (Gammaproteobacteria); 9 of 12 orthologous groups present.

- RlmE, 23S rRNA U2552 (ribose-2'-O)-methylase RlmE/FtsJ (COG0293; EC 2.1.1.166): FV157_RS05415 (WP_040459605.1, 209 aa)
- RlmF, 23S rRNA A1618 N6-methylase RlmF (COG3129; EC 2.1.1.181): FV157_RS01265 (WP_187272711.1, 310 aa)
- RlmJ, 23S rRNA A2030 N6-methylase RlmJ (COG2961; EC 2.1.1.266): FV157_RS09005 (WP_002435241.1, 280 aa)
- RlmK, 23S rRNA G2069 N7-methylase RlmK or C1962 C5-methylase RlmI (COG1092; EC 2.1.1.264): FV157_RS15780 (WP_148052640.1, 705 aa), FV157_RS15875 (WP_148052647.1, 396 aa)
- RlmL, 23S rRNA G2445 N2-methylase RlmL (COG0116; EC 2.1.1.173): FV157_RS15780 (WP_148052640.1, 705 aa)
- RlmM, 23S rRNA C2498 (ribose-2'-O)-methylase RlmM (COG2933; EC 2.1.1.186): FV157_RS03960 (WP_040459619.1, 366 aa)
- RlmN, 23S rRNA A2503 and tRNA A37 adenine C2-methylase RlmN (COG0820; EC 2.1.1.192): FV157_RS13430 (WP_043866722.1, 388 aa)
- RlhA, 23S rRNA C2501 and tRNA U34 5'-hydroxylation protein RlhA/YrrN/YrrO (COG0826): FV157_RS05315 (WP_002434246.1, 331 aa), FV157_RS05320 (WP_148053062.1, 292 aa), FV157_RS15185 (WP_148052593.1, 453 aa), FV157_RS18660 (WP_148052893.1, 654 aa)
- RluA, 23S rRNA- or tRNA-specific pseudouridine synthase RluA (COG0564; EC 5.4.99.28;EC 5.4.99.29): FV157_RS00145 (WP_040459704.1, 317 aa), FV157_RS03075 (WP_002437787.1, 326 aa), FV157_RS03915 (WP_002434600.1, 263 aa), FV157_RS04815 (WP_148051851.1, 217 aa)
Not found in this genome: RlmH (COG1576), MrnC (COG1939), YhaM (COG3481)
